2-oxoisovalerate decarboxylation to isobutanoyl-CoA

Organism: Ricinus communis
Source: CastorbeanCyc enzyme list, placed on PMN pathways by enzyme name (computationally predicted pathway/genome database)

Identifier: PWY-5046
Synonyms: branched-chain α-keto acid dehydrogenase system; branched-chain α-keto acid dehydrogenase complex; branched-chain 2-oxo acid dehydrogenase complex; branched-chain 2-oxo acid dehydrogenase system
Pathway class: Respiration
Evidence in the reference record: computational

Summary (from the reference record of this pathway):
General information: Branched-chain α-keto acid dehydrogenase, also known as BCKDH, is a mitochondrial multienzyme complex that catalyzes the oxidative decarboxylation of branched-chain α-keto acids, which are the result of the deamination of branched-chain amino acids, such as L-leucine, L-isoleucine and L-valine (see superpathway of leucine, valine, and isoleucine biosynthesis). BCKDH is composed of three catalytic units: (i) a branched-chain α-keto acid decarboxylase, also refered to as E1 subunit (EC 1.2.4.4). This subunit is itself composed of two types of subunits: E1α and E1β; (ii) a dihydrolipoyl transacylase, E2 (EC 2.3.1.168), which was shown to form a 24-mer core with octagonal symmetry [PMID 10933498]; and (iii) a dihydrolipoyl dehydrogenase E3 (EC 1.8.1.4).

Steps:
1. 3-methyl-2-oxobutanoate + a [BCAA dehydrogenase E2 protein] N6-lipoyl-L-lysine + H+ => an [apo BCAA dehydrogenase E2 protein] N6-S-[2-methylpropanoyl]dihydrolipoyl-L-lysine + CO2 (EC 1.2.4.4; 1.2.4.4-RXN)
   enzyme: 3-methyl-2-oxobutanoate dehydrogenase, encoded by 29992.T000008, 28842.T000026, 29648.T000019, 30190.T000214, 29889.T000124
   follows step 3
2. an [apo BCAA dehydrogenase E2 protein] N6-S-[2-methylpropanoyl]dihydrolipoyl-L-lysine + coenzyme A => isobutanoyl-CoA + an [apo BCAA dehydrogenase E2 protein] N6-dihydrolipoyl-L-lysine (EC 2.3.1.168; 2.3.1.168-RXN)
   enzyme: dihydrolipoyllysine-residue (2-methylpropanoyl)transferase, encoded by 29726.T000185
3. an [apo BCAA dehydrogenase E2 protein] N6-dihydrolipoyl-L-lysine + NAD+ <=> a [BCAA dehydrogenase E2 protein] N6-lipoyl-L-lysine + NADH + H+ (EC 1.8.1.4; RXN-7719)
   enzyme: dihydrolipoamide dehydrogenase, encoded by 53084.T000001, 33409.T000001, 29889.T000038, 29889.T000124

Genes (9): 29992.T000008, 28842.T000026, 29648.T000019, 30190.T000214, 29889.T000124, 29726.T000185, 53084.T000001, 33409.T000001, 29889.T000038
